Organism: Carpinus fangiana
Source: MapMan bin assignment (PLAZA 5.0)

Genes assigned to this bin (8):
Cfa003800 Cfa014461 Cfa014175 Cfa014439 Cfa026781 Cfa020122 Cfa016217 Cfa008954

MapMan bin: Chromatin organisation > post-translational histone modification > histone lysine methylation > class-III histone methyltransferase (Trithorax)
Identifier: 12.3.3.4
Parent bin: Chromatin organisation > post-translational histone modification > histone lysine methylation
